EMBL GEMs Shewanella piezotolerans WP3: Carbohydrates and related molecules
Organism: Shewanella piezotolerans WP3
4 reactions and 2 genes.
The model file names no subsystems; reactions are grouped by the subsystem or pathway that their identifiers have in BiGG, VMH, KEGG or MetaCyc, so a group may be only a fragment of its pathway.

1. Glyoxalate carboligase (GLXCBL), EC 4.1.1.47
   2 Glyoxylate + H+ -> CO2 + 2 Hydroxy 3 oxopropanoate  (cytosol)

2. 2 hydroxy 3 oxopropionate reductase  NAD (HOXPRx), EC 1.1.1, 1.1.1.60
   (R)-Glycerate + NAD+ <-> H+ + NADH + 2 Hydroxy 3 oxopropanoate  (cytosol)
   Genes: WP_020913108.1

3. Inositol catabolic reactions  lumped (INSCR)
   ATP + 2-Inosose -> ADP + Dihydroxyacetone phosphate + 2 H+ + Malonate semialdehyde  (cytosol)

4. Maltodextrin glucosidase  dextrin (MLTG6)
   2 H2O + Dextrin -> 2 D-Glucose  (cytosol)
   Genes: WP_020912760.1